L-homocysteine biosynthesis in Candidatus Brocadia fulgida

Class: Amino-acid biosynthesis. Proteins placed by automatic annotation (unreviewed entries).

Sub-pathway: L-homocysteine from S-adenosyl-L-homocysteine
Step 1 of 1: adenosylhomocysteinase (EC 3.13.2.1). Genes: ahcY (BROFUL_01815, A0A0M2UWX9)
  S-adenosyl-L-homocysteine + H2O = L-homocysteine + adenosine [RHEA:21708]
